# Protein modification > glycosylation > N-linked glycosylation > dolichol-phosphate biosynthesis > polyprenol reductase (PPRD)

Organism: Oryza sativa ssp. indica
Source: MapMan bin assignment (PLAZA 5.0)

Genes assigned to this bin (2):
- OsR498G0409128100.01
- OsR498G0714346300.01

Identifier: 18.1.1.1.1
Parent bin: Protein modification > glycosylation > N-linked glycosylation > dolichol-phosphate biosynthesis
